DIMBOA-glucoside biosynthesis

Organism: Eucalyptus grandis
Source: EgrandisCyc enzyme list, placed on PMN pathways by enzyme name (computationally predicted pathway/genome database)

Identifier: PWY-6950
Synonyms: DIMBOA biosynthesis
Pathway class: Phytoalexin Biosynthesis
Linked pathways: DIMBOA-β-D-glucoside -> S-adenosyl-L-methionine + DIMBOA-β-D-glucoside => H+ + HMDBOA-Glc + S-adenosyl-L-homocysteine; DIBOA-glucoside biosynthesis
Expected taxonomic range: Magnoliopsida
Expected taxonomic range: Magnoliopsida
References: PMID 18192444, 12359519, 19577780, 10804466, 12239364

Summary (from the reference record of this pathway):
General Background Benzoxazinoids were identified in the early 1960s as secondary metabolites of the grasses (including the major agricultural crops maize (Zea mays), wheat (Triticum aestivum), and rye (Secale cereale)) that function as natural pesticides and exhibit allelopathic properties [PMID 10804466]. Benzoxazinoids are synthesized in two subfamilies of the Poaceae and sporadically in single species of the dicots [PMID 19577780]. They play an important role in defense against pests such as insects, pathogenic fungi and bacteria. The most common benzoxazinoids are DIBOA and DIMBOA. Since the aglycone benzoxazinoids are autotoxic, they are stored in glucosylated forms that have reduced chemical reactivity [PMID 10804466]. The glucosides are stored in the vacuoles [PMID 12239364]. This allows the plants to store the toxic compounds in anticipation of pathogen attacks, prompting the suggestion to name these compounds "phytoanticipins". For the sythesis of DIBOA-β-D-glucoside, please see DIBOA-glucoside biosynthesis. About This Pathway While DIBOA is the main benzoxazinoid in some plants, including barley, in most other benzoxazinoid-producing plants, such as maize, DIBOA-β-D-glucoside is further converted to DIMBOA-β-D-glucoside [PMID 19577780] by a two-step hydroxylation/methylation at position C7, catalyzed by Bx6 and Bx7, respectively [PMID 18192444]. In addition, DIMBOA-β-D-glucoside has been reported to be further methylated in maize into HMDBOA-glucoside [PMID 12359519]. HMDBOA-glucoside is relatively lipophilic amongst benzoxazinoid glucosides, a property that may affect its absorption by pathogens at the site of interaction [PMID 12359519]. A number of defense reaction elicitors (chitin and chitosan fragments, heavy metal ions such as copper and jasmonic acid) have been shown to lead to the production of HDMBOA-glucoside in wheat, maize and Job's Tears plants [PMID 11314951, 12359519].

Reactions in order:
1. DIBOA-β-D-glucoside + dioxygen + 2-oxoglutarate => TRIBOA-β-D-glucoside + succinate + CO2 (EC 1.14.11.59; RXN-6685)
   enzyme: DIMBOA-glucoside dioxygenase, encoded by Eucgr.B02957
2. S-adenosyl-L-methionine + TRIBOA-β-D-glucoside => DIMBOA-β-D-glucoside + S-adenosyl-L-homocysteine + H+ (EC 2.1.1.241; RXN-6687)
   no enzyme is linked to this step in the database

Genes (1): Eucgr.B02957
